Solute transport > carrier-mediated transport > VIT family > metal cation transporter (VIT)
Asparagus officinalis, MapMan bin assignment (PLAZA 5.0)

Identifier: 24.2.12.1
Parent bin: Solute transport > carrier-mediated transport > VIT family

Genes assigned to this bin (1):
- evm.TU.AsparagusV1_06.1593.V1.1
